eugenol and isoeugenol biosynthesis

Organism: Zea mays CML333
Source: MaizeGDB_E2P2_CML333 E2P2 pathway table (computationally predicted pathway/genome database)

Identifier: PWY-5859
Pathway class: Cinnamate Biosynthesis
Linked pathways: coniferyl alcohol -> phenylpropanoid biosynthesis
Evidence in the reference record: computational

Summary (from the reference record of this pathway):
Eugenol and isoeugenol are scent volatiles of the phenylpropene type that plants emit as attractants and in defense. The phenylpropenes have a phenyl ring with a propenyl side chain derived from coumaryl, coniferyl and sinapyl alcohol which precursors of the lignin biosynthetic pathway [PMID 17912370]. Eugenol has been in the forefront of the spice trade since ancient times, the food-preserving and analgesic properties of eugenol-rich clove has led discoveries of new nations and trade routes. The characteristic scent of basil plant is due to the volatile eugenol, produced by the enzyme eugenol synthase [PMID 17912370]. The antimicrobial properties of neutrophils are shown to be inhibited by eugenol [PMID 18215676]. Different plants emit them in combinations of varying amounts which imparts the distinctive aromas of flowers, in Clarkia the flowers emit an equal mixture of eugenol and isogenol giving them strong scents [PMID 18208524] and in Petunia the flowers emit more isoeugenol and small amounts of eugenol having odor similar to freshly cut herbs. The emission of these scent volatiles are diurnal in Petunia, the maximum being at midnight [PMID 17241449].

Reactions in order:
1. coniferyl alcohol + acetyl-CoA => coniferyl acetate + coenzyme A (EC 2.3.1.224; RXN-9244)
   no enzyme is linked to this step in the database
2. coniferyl acetate + NADPH => isoeugenol + acetate + NADP+ (EC 1.1.1.319; RXN-9246)
   no enzyme is linked to this step in the database
3. coniferyl acetate + NADPH => eugenol + acetate + NADP+ (EC 1.1.1.318; RXN-9245)
   enzyme: eugenol synthase, encoded by Zm00026ab060060, Zm00026ab342650
   follows step 1

Genes (2): Zm00026ab060060, Zm00026ab342650
